Organism: Arabidopsis thaliana
Source: MapMan bin assignment (MapMan store resource 532)

Somatic DNA topoisomerase VI complex (2):
RHL2, TOP6B

MapMan bin: Cell division > endoreduplication
Identifier: 13.9
Parent bin: Cell division
Child terms with annotated genes: Cell division > endoreduplication > somatic DNA topoisomerase VI complex (2)
